Lipid metabolism > fatty acid biosynthesis > mitochondrial fatty acid synthase (mtFAS) system > enoyl-ACP reductase (mtER)
Phyllostachys edulis, MapMan bin assignment (PLAZA 5.0)

Identifier: 5.1.5.7
Parent bin: Lipid metabolism > fatty acid biosynthesis > mitochondrial fatty acid synthase (mtFAS) system

Genes assigned to this bin (1):
- PH02Gene13651
